Pathway: C-type lectin receptor signaling pathway - Sphaerodactylus townsendi (Townsend's least gecko)
KEGG pathway stow04625
Organism: Sphaerodactylus townsendi (Townsend's least gecko) (Eukaryotes > Animals > Reptiles > Squamata)
Genes are placed on KEGG's reference pathway by orthology. The organism may not use every step.
Class: Organismal Systems > Immune system

C-type lectin receptors (CLRs) are a large superfamily of proteins characterized by the presence of one or more C-type lectin-like domains (CTLDs). CLRs function as pattern-recognition receptors (PRRs) for pathogen-derived ligands in dendric cells, macrophages, neutrophils, etc., such as Dectin-1 and Dectin-2 for recognition of fungi-derived B-glucan and high mannose-type carbohydrates. Upon ligand binding, CLRs stimulate intracellular signaling cascades that induce the production of inflammatory cytokines and chemokines, consequently triggering innate and adaptive immunity to pathogens.

Interactions and regulation (reference wiring, genes placed by orthology):
* Key: -> activation, -| inhibition, => induced expression, =| repressed expression, --- binding, -+- dissociation, ..> indirect effect, -/- lost interaction, ... state change.
* LSP1 -> HRAS group (HRAS, KRAS, NRAS, MRAS, RRAS2, RRAS, 125444900 [KRAS]) (phosphorylation, indirect effect)
* HRAS group -> RAF1
* RAF1 -> RELA (phosphorylation)
* RELA => IL12B; 125441435 [IL1B]
* Calcium cation -> CALM2 group (CALM2, CALM1, CALML6, 125435432 [CALM], 125435433 [CALM], 125441638 [CALM], 125445828 [CALM])
* CALM2 group -> PPP3CA/PPP3CC/PPP3R1
* PPP3CA/PPP3CC/PPP3R1 -> NFATC1 group (NFATC1, NFATC2, NFATC3, NFATC4) (dephosphorylation)
* PYCARD -> 125446049 [CASP1]
* NFATC1 group => EGR2/EGR3; PTGS2
* D-Mannose -> 125427943 [CLEC4L_M]
* 125427943 [CLEC4L_M] --- LSP1
* LSP1 --- ARHGEF12
* LSP1 -> SRC (indirect effect)
* ARHGEF12 -> HRAS group; RHOA/125429442 [RHOA]
* RAF1 --- KSR1; PLK3
* RELA --- NFKB1
* SRC -> RAF1 (phosphorylation)
* FCER1G --- SYK
* CBLB/CBLC/125444894 [CBLB] -| SYK (ubiquitination)
* SYK -> PLCG2
* SYK --- PTPN11/125445552 [PTPN11]
* SYK -> 125444265 [MAP3K14] (phosphorylation, indirect effect)
* PLCG2 -> D-myo-Inositol 1,4,5-trisphosphate; Diacylglycerol
* D-myo-Inositol 1,4,5-trisphosphate -> ITPR1/ITPR2/ITPR3
* 125444265 [MAP3K14] -> CHUK (phosphorylation)
* CHUK -> NFKB2 (phosphorylation)
* PRKCD -> MAPK3
* MAPK3 -> Hydrogen peroxide/Hydroxyl radical (indirect effect)
* BCL10 --- MALT1
* the complex of BCL10 + MALT1 -> the complex of IKBKG + CHUK/IKBKB; MAPK14/MAPK13/MAPK11; MAPK8/125427657 [JNK]/125440222 [JNK]; MAPK3
* MAPK3 -> JUN (phosphorylation)
* MAPK8/125427657 [JNK]/125440222 [JNK] -> JUN (phosphorylation)
* MAPK14/MAPK13/MAPK11 -> JUN (phosphorylation)
* the complex of IKBKG + CHUK/IKBKB phosphorylates NFKBIA
* NFKBIA -+- the complex of NFKB1 + RELA
* the complex of BCL10 + MALT1 -> the complex of IKBKG + CHUK/IKBKB; MAPK14/MAPK13/MAPK11; MAPK8/125427657 [JNK]/125440222 [JNK]; MAPK3
* the complex of IKBKG + CHUK/IKBKB phosphorylates NFKBIA
* NFKBIA -+- the complex of NFKB1 + RELA
* IKBKG --- CHUK/IKBKB
* JUN => IL12B
* the complex of NFKB1 + RELA => 125441435 [IL1B]; 125427739 [TNF]; IL6; IL12B
* L-Fucose -> 125427943 [CLEC4L_M]
* LSP1 --- IKBKE; CYLD/125425331 [CYLD]/125443950 [CYLD]
* IKBKE -| CYLD/125425331 [CYLD]/125443950 [CYLD] (phosphorylation)
* MAPKAPK2 -> LSP1 (phosphorylation)
* the complex of NFKB1 + RELA => IL6; IL12B
* the complex of NFKB1 + RELA => IL6; 125441435 [IL1B]; 125427739 [TNF]
* the complex of STAT2 + IRF9 => IL17D
* the complex of BCL10 + MALT1 -> the complex of IKBKG + CHUK/IKBKB
* the complex of BCL10 + MALT1 -> PIK3CB group (PIK3CB, PIK3CA, PIK3CD, PIK3R3, PIK3R1, 125444496 [PIK3CA_B_D], 125432754 [PIK3R1_2_3]) (indirect effect)
* PIK3CB group -> AKT3/AKT1 (indirect effect)
* AKT3/AKT1 -> MDM2 (phosphorylation)
* the complex of IKBKG + CHUK/IKBKB phosphorylates NFKBIA
* NFKBIA -+- the complex of NFKB1 + RELA
* MDM2 --- IRF1
* NFKB1 =| IL6; IL12B
* the complex of MDM2 + IRF1 =| IL12B
* the complex of BCL10 + MALT1 -> the complex of IKBKG + CHUK/IKBKB
* NFKB1 --- RELA
* the complex of NFKB1 + RELA => IL6; IL12B; 125441435 [IL1B]
* NFATC1 group => IL17D

Genes:
* PIK3CB (125437957): phosphatidylinositol 4,5-bisphosphate 3-kinase catalytic subunit beta isoform [K00922; EC 2.7.1.153]
* PIK3CA (125438330): LOW QUALITY PROTEIN: phosphatidylinositol 4,5-bisphosphate 3-kinase catalytic subunit alpha isoform [K00922; EC 2.7.1.153]
* 125444496: phosphatidylinositol 4,5-bisphosphate 3-kinase catalytic subunit alpha isoform-like isoform X1 [K00922; EC 2.7.1.153]
* PIK3CD (125445925): LOW QUALITY PROTEIN: phosphatidylinositol 4,5-bisphosphate 3-kinase catalytic subunit delta isoform [K00922; EC 2.7.1.153]
* 125446049: caspase-1-like [K01370; EC 3.4.22.36]
* CALM2 (125425089): calmodulin-2 [K02183]
* CALM1 (125426638): calmodulin-1 [K02183]
* 125435432: calmodulin-A-like [K02183]
* 125435433: calmodulin-like [K02183]
* 125441638: calmodulin-alpha isoform X1 [K02183]
* CALML6 (125445790): calmodulin-like protein 6 [K02183]
* 125445828: calmodulin-like protein 4 [K02183]
* NFKB1 (125439890): nuclear factor NF-kappa-B p105 subunit [K02580]
* 125432754: phosphatidylinositol 3-kinase regulatory subunit beta-like [K02649]
* PIK3R3 (125433242): phosphatidylinositol 3-kinase regulatory subunit gamma [K02649]
* PIK3R1 (125436164): phosphatidylinositol 3-kinase regulatory subunit alpha isoform X1 [K02649]
* HRAS (125426937): GTPase HRas [K02833]
* 125427739: tumor necrosis factor-like [K03156]
* PPP3CA (125440390): protein phosphatase 3 catalytic subunit alpha isoform X1 [K04348; EC 3.1.3.16]
* PPP3CC (125442303): serine/threonine-protein phosphatase 2B catalytic subunit gamma isoform isoform X1 [K04348; EC 3.1.3.16]
* RAF1 (125429531): RAF proto-oncogene serine/threonine-protein kinase isoform X1 [K04366; EC 2.7.11.1]
* MAPK3 (125444669): mitogen-activated protein kinase 3 [K04371; EC 2.7.11.24]
* 125427657: mitogen-activated protein kinase 9 isoform X1 [K04440; EC 2.7.11.24]
* MAPK8 (125437878): mitogen-activated protein kinase 8 isoform X1 [K04440; EC 2.7.11.24]
* 125440222: mitogen-activated protein kinase 10 isoform X1 [K04440; EC 2.7.11.24]
* MAPK14 (125433598): mitogen-activated protein kinase 14 isoform X1 [K04441; EC 2.7.11.24]
* MAPK13 (125433664): mitogen-activated protein kinase 13 isoform X1 [K04441; EC 2.7.11.24]
* MAPK11 (125434206): mitogen-activated protein kinase 11 isoform X1 [K04441; EC 2.7.11.24]
* MAPKAPK2 (125433172): MAP kinase-activated protein kinase 2 [K04443; EC 2.7.11.1]
* NFATC1 (125439231): nuclear factor of activated T-cells, cytoplasmic 1 [K04446]
* JUN (125433193): transcription factor Jun [K04448]
* AKT3 (125426629): RAC-gamma serine/threonine-protein kinase [K04456; EC 2.7.11.1]
* AKT1 (125426854): RAC-alpha serine/threonine-protein kinase [K04456; EC 2.7.11.1]
* 125444265: LOW QUALITY PROTEIN: mitogen-activated protein kinase kinase kinase 14-like [K04466; EC 2.7.11.25]
* CHUK (125437877): inhibitor of nuclear factor kappa-B kinase subunit alpha [K04467; EC 2.7.11.10]
* NFKB2 (125437407): nuclear factor of kappa light polypeptide gene enhancer in B-cells 2 [K04469]
* RHOA (125429059): transforming protein RhoA [K04513]
* 125429442: transforming protein RhoA-like [K04513]
* 125441435: interleukin-1 beta-like [K04519]
* IRF9 (125444725): interferon regulatory factor 9 [K04693]
* NFKBIA (125427472): NF-kappa-B inhibitor alpha [K04734]
* RELA (125443366): transcription factor p65 [K04735]
* ITPR1 (125428321): inositol 1,4,5-trisphosphate receptor type 1 isoform X1 [K04958]
* ITPR2 (125434869): LOW QUALITY PROTEIN: inositol 1,4,5-trisphosphate receptor type 2 [K04959]
* ITPR3 (125433368): LOW QUALITY PROTEIN: inositol 1,4,5-trisphosphate receptor type 3 [K04960]
* IL6 (125440811): interleukin-6 [K05405]
* IL12B (125430087): interleukin 12B [K05425]
* IL17D (125432134): interleukin 17D [K05492]
* SRC (125432635): proto-oncogene tyrosine-protein kinase Src isoform X1 [K05704; EC 2.7.10.2]
* SYK (125436604): tyrosine-protein kinase SYK isoform X1 [K05855; EC 2.7.10.2]
* PLCG2 (125443848): 1-phosphatidylinositol 4,5-bisphosphate phosphodiesterase gamma-2 [K05859; EC 3.1.4.11]
* PRKCD (125429841): protein kinase C delta type [K06068; EC 2.7.11.13]
* PPP3R1 (125435456): serine/threonine-protein phosphatase 2B regulatory subunit [K06268]
* 125427943: C-type lectin domain family 4 member L/M [K06563]
* MDM2 (125434825): E3 ubiquitin-protein ligase Mdm2 isoform X1 [K06643; EC 2.3.2.27]
* IKBKB (125441474): inhibitor of nuclear factor kappa-B kinase subunit beta isoform X1 [K07209; EC 2.7.11.10]
* IKBKG (125425434): NF-kappa-B essential modulator [K07210]
* IKBKE (125433953): inhibitor of nuclear factor kappa-B kinase subunit epsilon isoform X1 [K07211; EC 2.7.11.10]
* PTPN11 (125442510): tyrosine-protein phosphatase non-receptor type 11 [K07293; EC 3.1.3.48]
* 125445552: tyrosine-protein phosphatase non-receptor type 11-like [K07293; EC 3.1.3.48]
* BCL10 (125433802): B-cell CLL/lymphoma 10 [K07368]
* MALT1 (125436633): mucosa-associated lymphoid tissue lymphoma translocation protein 1 isoform X1 [K07369; EC 3.4.22.-]
* ARHGEF12 (125441431): rho guanine nucleotide exchange factor 12 isoform X1 [K07532]
* KRAS (125434327): GTPase KRas isoform X1 [K07827]
* 125444900: GTPase HRas-like [K07827]
* NRAS (125433511): GTPase NRas [K07828]
* RRAS2 (125426806): Ras-related protein R-Ras2 [K07830]
* RRAS (125445197): Ras-related protein R-Ras2 [K07830]
* MRAS (125426923): Ras-related protein M-Ras [K07831]
* FCER1G (125440998): high affinity immunoglobulin epsilon receptor subunit gamma [K07983]
* 125425331: ubiquitin carboxyl-terminal hydrolase CYLD-like [K08601; EC 3.4.19.12]
* CYLD (125443688): ubiquitin carboxyl-terminal hydrolase CYLD isoform X1 [K08601; EC 3.4.19.12]
* 125443950: ubiquitin carboxyl-terminal hydrolase CYLD-like [K08601; EC 3.4.19.12]
* PLK3 (125433892): serine/threonine-protein kinase PLK3 [K08862; EC 2.7.11.21]
* IRF1 (125428393): interferon regulatory factor 1 [K09444]
* STAT2 (125430031): signal transducer and activator of transcription 2 [K11221]
* PTGS2 (125425043): prostaglandin G/H synthase 2 [K11987; EC 1.14.99.1]
* EGR2 (125437979): early growth response protein 2 [K12496]
* EGR3 (125442265): early growth response protein 3 [K12497]
* PYCARD (125444315): apoptosis-associated speck-like protein containing a CARD [K12799]
* LSP1 (125425783): lymphocyte-specific protein 1 [K14957]
* KSR1 (125446043): kinase suppressor of Ras 1 [K14958]
* NFATC2 (125433089): nuclear factor of activated T-cells, cytoplasmic 2 [K17332]
* NFATC3 (125443483): nuclear factor of activated T-cells, cytoplasmic 3 [K17333]
* NFATC4 (125445092): nuclear factor of activated T-cells, cytoplasmic 4 [K17334]
* CBLB (125431059): E3 ubiquitin-protein ligase CBL-B isoform X1 [K22517; EC 2.3.2.27]
* CBLC (125435516): E3 ubiquitin-protein ligase CBL-C [K22517; EC 2.3.2.27]
* 125444894: LOW QUALITY PROTEIN: E3 ubiquitin-protein ligase CBL-B-like [K22517; EC 2.3.2.27]
